# D-Amino acid metabolism - Corynebacterium simulans
KEGG pathway csp00470
Organism: Corynebacterium simulans (Prokaryotes > Bacteria > Actinomycetota > Corynebacterium)
Derived from the reference map by orthology, which does not show that the pathway is active here.
Class: Metabolism > Metabolism of other amino acids

## Reactions
  L-Alanine <=> D-Alanine (R00401, EC 5.1.1.1). Catalysed by alanine racemase: alr (WM42_0902).
  D-Alanine => D-Alanyl-D-alanine. ATP + 2 D-Alanine <=> ADP + Orthophosphate + D-Alanyl-D-alanine (R01150, EC 6.3.2.4). Catalysed by D-alanine-D-alanine ligase: ddl (WM42_0194).
  D-Glutamine => D-Glutamate. D-Glutamine + H2O <=> D-Glutamate + Ammonia (R01579, EC 3.5.1.2). Catalysed by glutaminase: glsA (WM42_1943).
  D-Glutamate => UDP-N-acetylmuramoyl-L-alanyl-D-glutamate. ATP + UDP-N-acetylmuramoyl-L-alanine + D-Glutamate <=> ADP + Orthophosphate + UDP-N-acetylmuramoyl-L-alanyl-D-glutamate (R02783, EC 6.3.2.9). Catalysed by UDP-N-acetylmuramoylalanine--D-glutamate ligase: murD (WM42_2280).
  L-Glutamate <=> D-Glutamate (R00260, EC 5.1.1.3). Catalysed by glutamate racemase: murI (WM42_1917).
  LL-2,6-Diaminoheptanedioate <=> meso-2,6-Diaminoheptanedioate (R02735, EC 5.1.1.7). Catalysed by diaminopimelate epimerase: dapF (WM42_2459).
  meso-2,6-Diaminoheptanedioate => L-Lysine. meso-2,6-Diaminoheptanedioate <=> L-Lysine + CO2 (R00451, EC 4.1.1.20). Catalysed by diaminopimelate decarboxylase: lysA (WM42_0313).
